Pathway: D-Amino acid metabolism - Pseudomonas putida DOT-T1E
KEGG pathway ppx00470
Organism: Pseudomonas putida DOT-T1E (Prokaryotes > Bacteria > other Gammaproteobacteria > Pseudomonas)
Derived from the reference map by orthology, which does not show that the pathway is active here.
Class: Metabolism > Metabolism of other amino acids

Hydroxyproline degradation, trans-4-hydroxy-L-proline => 2-oxoglutarate (module M00948, complete in this genome)
Step 1: Hydroxyproline <=> cis-4-Hydroxy-D-proline (R03296, EC 5.1.1.8). Catalysed by 4-hydroxyproline epimerase: T1E_3148.
Step 2: cis-4-Hydroxy-D-proline => 1-Pyrroline-4-hydroxy-2-carboxylate. cis-4-Hydroxy-D-proline + Acceptor <=> 1-Pyrroline-4-hydroxy-2-carboxylate + Reduced acceptor (R11428, EC 1.5.99.-). Catalysed by D-hydroxyproline dehydrogenase: dadA (T1E_3151).
Step 3: 1-Pyrroline-4-hydroxy-2-carboxylate => 2,5-Dioxopentanoate. 1-Pyrroline-4-hydroxy-2-carboxylate + H2O <=> 2,5-Dioxopentanoate + Ammonia (R02280, EC 3.5.4.22). Catalysed by 1-pyrroline-4-hydroxy-2-carboxylate deaminase: T1E_3149.
Step 4: 2,5-Dioxopentanoate => 2-Oxoglutarate. 2,5-Dioxopentanoate + NADP+ + H2O <=> 2-Oxoglutarate + NADPH + H+ (R00264, EC 1.2.1.26). Catalysed by 2,5-dioxopentanoate dehydrogenase: T1E_4890, T1E_3326, T1E_3150.

Further reactions
* D-Arginine => 5-Guanidino-2-oxopentanoate. D-Arginine + Acceptor + H2O <=> 5-Guanidino-2-oxopentanoate + Ammonia + Reduced acceptor (R11018, EC 1.4.99.6). Catalysed by D-arginine dehydrogenase: T1E_5405.
* L-Arginine <=> D-Arginine (R00567, EC 5.1.1.10). Catalysed by amino-acid racemase: T1E_1731.
* L-Alanine <=> D-Alanine (R00401, EC 5.1.1.1). Catalysed by alanine racemase: dadX (T1E_2780).
* D-Alanine => D-Alanyl-D-alanine. ATP + 2 D-Alanine <=> ADP + Orthophosphate + D-Alanyl-D-alanine (R01150, EC 6.3.2.4). Catalysed by D-alanine-D-alanine ligase: ddl (T1E_4358).
* D-Alanine => O-D-Alanyl-poly(ribitol phosphate). ATP + D-Alanine + Poly(ribitol phosphate) <=> AMP + Diphosphate + O-D-Alanyl-poly(ribitol phosphate) (R02718, EC 6.1.1.13). Catalysed by D-alanine--poly(phosphoribitol) ligase subunit 1: dhbF (T1E_1010).
* L-Aspartate <=> D-Aspartate (R00491, EC 5.1.1.13). Catalysed by aspartate racemase: ygeA (T1E_4880).
* L-Glutamine <=> D-Glutamine (R00579, EC 5.1.1.10). Catalysed by amino-acid racemase: T1E_1731.
* D-Glutamine => D-Glutamate. D-Glutamine + H2O <=> D-Glutamate + Ammonia (R01579, EC 3.5.1.2, 3.5.1.38). Catalysed by glutaminase: T1E_3392; glutamin-(asparagin-)ase: ansA (T1E_3434).
* D-Glutamate => UDP-N-acetylmuramoyl-L-alanyl-D-glutamate. ATP + UDP-N-acetylmuramoyl-L-alanine + D-Glutamate <=> ADP + Orthophosphate + UDP-N-acetylmuramoyl-L-alanyl-D-glutamate (R02783, EC 6.3.2.9). Catalysed by UDP-N-acetylmuramoylalanine--D-glutamate ligase: murD (T1E_4354).
* L-Glutamate <=> D-Glutamate (R00260, EC 5.1.1.3). Catalysed by glutamate racemase: murI (T1E_0979).
* L-Serine <=> D-Serine (R00589, EC 5.1.1.10). Catalysed by amino-acid racemase: T1E_1731.
* D-Serine <=> Pyruvate. D-Serine <=> Pyruvate + Ammonia (R00221, EC 4.3.1.18). Catalysed by D-serine dehydratase: T1E_2688.
* L-Ornithine <=> D-Ornithine (R00672, EC 5.1.1.10). Catalysed by amino-acid racemase: T1E_1731.
* D-Phenylalanine => Phenylpyruvate. D-Phenylalanine + H2O + Quinone <=> Phenylpyruvate + Ammonia + Hydroquinone (R01374, EC 1.4.5.1). Catalysed by D-amino-acid dehydrogenase: T1E_3087, T1E_2781.
* L-Cysteine <=> D-Cysteine (R00903, EC 5.1.1.10). Catalysed by amino-acid racemase: T1E_1731.
* LL-2,6-Diaminoheptanedioate <=> meso-2,6-Diaminoheptanedioate (R02735, EC 5.1.1.7). Catalysed by diaminopimelate epimerase: dapF (T1E_4399).
* meso-2,6-Diaminoheptanedioate => L-Lysine. meso-2,6-Diaminoheptanedioate <=> L-Lysine + CO2 (R00451, EC 4.1.1.20). Catalysed by diaminopimelate decarboxylase: lysA (T1E_0067), T1E_4400.
* L-Lysine <=> D-Lysine (R00460, EC 5.1.1.10). Catalysed by amino-acid racemase: T1E_1731.

Modules complete in this genome
* Hydroxyproline degradation, trans-4-hydroxy-L-proline => 2-oxoglutarate (M00948)
